Heparin biosynthesis in Chaetops frenatus

Class: Glycan metabolism. Proteins placed by automatic annotation (unreviewed entries).

Member: [heparan sulfate]-glucosamine N-sulfotransferase (EC 2.8.2.8). Genes: Ndst1 (CHAFRE_R10498, A0A7L3E827)
  alpha-D-glucosaminyl-[heparan sulfate](n) + 3'-phosphoadenylyl sulfate = N-sulfo-alpha-D-glucosaminyl-[heparan sulfate](n) + adenosine 3',5'-bisphosphate + 2 H(+) [RHEA:21980]
Other members. Genes: Ndst2 (CHAFRE_R04688, A0A7L3EZD5)
